A KEGG organism pathway
Organism: Bacillus rossius redtenbacheri (Eukaryotes > Animals > Insects > other Insecta)
The steps and any description are KEGG's general ones. This genome's genes are matched to them by orthology.

## Reactions
Lc3Cer => Lc4Cer. UDP-D-galactose + Lc3Cer <=> UDP + Lc4Cer (R06006, EC 2.4.1.86). Catalysed by beta-1,3-galactosyltransferase 1: 134528150, 134528928, 134539565.
Lc4Cer => IV2Fuc-Lc4Cer. GDP-L-fucose + Lc4Cer <=> GDP + IV2Fuc-Lc4Cer (R06156, EC 2.4.1.69). Catalysed by galactoside 2-L-fucosyltransferase 1/2: 134530846.
(Gal)3 (Glc)1 (GlcNAc)1 (Cer)1 => Type IB glycolipid. GDP-L-fucose + G00038 <=> GDP + Type IB glycolipid (R06170, EC 2.4.1.69). Catalysed by galactoside 2-L-fucosyltransferase 1/2: 134530846.
nLc6Cer => VI2Fuc-nLc6. GDP-L-fucose + nLc6Cer <=> GDP + VI2Fuc-nLc6 (R06035, EC 2.4.1.69). Catalysed by galactoside 2-L-fucosyltransferase 1/2: 134530846.
IV3Gala-nLc4-Cer => Type II B antigen. GDP-L-fucose + IV3Gala-nLc4-Cer <=> GDP + Type II B antigen (R06027, EC 2.4.1.-). Catalysed by galactoside 2-L-fucosyltransferase 1/2: 134530846.
Paragloboside => IV2Fuc-nLc4Cer. GDP-L-fucose + Paragloboside <=> GDP + IV2Fuc-nLc4Cer (R06024, EC 2.4.1.69). Catalysed by galactoside 2-L-fucosyltransferase 1/2: 134530846.
Paragloboside => IV4Gala-nLc4-Cer. UDP-D-galactose + Paragloboside <=> UDP + IV4Gala-nLc4-Cer (R11375, EC 2.4.1.228). Catalysed by lactosylceramide 4-alpha-galactosyltransferase: 134533838, 134535344, 134535411, 134541061, 134541097, 134541129.
Gal-TypeIIA glycolipid => Type IIIH glycolipid. GDP-L-fucose + Gal-TypeIIA glycolipid <=> GDP + Type IIIH glycolipid (R06031, EC 2.4.1.69). Catalysed by galactoside 2-L-fucosyltransferase 1/2: 134530846.
(Gal)4 (GalNAc)1 (Glc)1 (GlcNAc)2 (LFuc)1 (Cer)1 => (Gal)4 (GalNAc)1 (Glc)1 (GlcNAc)2 (LFuc)2 (Cer)1. GDP-L-fucose + G00073 <=> GDP + G00074 (R06041, EC 2.4.1.69). Catalysed by galactoside 2-L-fucosyltransferase 1/2: 134530846.
GDP-L-fucose + iso-nLc8Cer <=> GDP + Monofucosyllactoisooctaosylceramide (R06085, EC 2.4.1.69). Catalysed by galactoside 2-L-fucosyltransferase 1/2: 134530846.
GDP-L-fucose + Monofucosyllactoisooctaosylceramide <=> GDP + G00079 (R06086, EC 2.4.1.69). Catalysed by galactoside 2-L-fucosyltransferase 1/2: 134530846.
GDP-L-fucose + iso-nLc8Cer <=> GDP + Monofucosyllactoisooctaosylceramide (R06089, EC 2.4.1.69). Catalysed by galactoside 2-L-fucosyltransferase 1/2: 134530846.
GDP-L-fucose + Monofucosyllactoisooctaosylceramide <=> GDP + G00079 (R06090, EC 2.4.1.69). Catalysed by galactoside 2-L-fucosyltransferase 1/2: 134530846.

This pathway is Glycosphingolipid biosynthesis - lacto and neolacto series - Bacillus rossius redtenbacheri.
KEGG pathway bror00601
Class: Metabolism > Glycan biosynthesis and metabolism
